Vitamin B6 metabolism in unclassified Lachnospiraceae (metagenomic species pangenome msp_0165)
Subsystem of Gut microbiome atlas model msp_0165, a genome-scale metabolic model of unclassified Lachnospiraceae (metagenomic species pangenome msp_0165). It holds 7 reactions.
The model file names no subsystems; reactions are grouped by the subsystem or pathway that their identifiers have in BiGG, VMH, KEGG or MetaCyc, so a group may be only a fragment of its pathway.

1. ATP:pyridoxal 5'-phosphotransferase (rxn00124), EC 2.7.1.35
   ATP + Pyridoxal → ADP + Pyridoxal phosphate  (cytosol)

2. Pyridoxine:NADP+ 4-oxidoreductase (rxn01249), EC 1.1.1.65
   NADPH + H+ + Pyridoxal → NADP + Pyridoxol  (cytosol)

3. ATP:pyridoxal 5'-phosphotransferase (rxn01396), EC 2.7.1.35
   ATP + Pyridoxol → ADP + Pyridoxine phosphate  (cytosol)

4. ATP:pyridoxal 5'-phosphotransferase (rxn01807), EC 2.7.1.35
   ATP + PM → ADP + Pyridoxamine phosphate  (cytosol)

5. 4-phospho-D-erythronate:NAD+ 2-oxidoreductase (rxn02939), EC 1.1.1.290
   NAD + 4-Phosphoerythronate ⇌ NADH + H+ + 2-Oxo-3-hydroxy-4-phosphobutanoate  (cytosol)

6. O-Phospho-4-hydroxy-L-threonine:2-oxoglutarate aminotransferase (rxn03445), EC 2.6.1.52
   2-Oxoglutarate + 4-(Phosphonooxy)-threonine ⇌ L-Glutamate + 2-Oxo-3-hydroxy-4-phosphobutanoate  (cytosol)

7. O-Phospho-4-hydroxy-L-threonine phospho-lyase (adding water) (rxn03446), EC 4.2.3.1
   H2O + 4-(Phosphonooxy)-threonine → Phosphate + H+ + 4-Hydroxy-L-threonine  (cytosol)